Organism: Citrifermentans bremense R4, genome GCF_014218275.1 (Thermodesulfobacteriota); 1 of 7 orthologous groups of one pathway present.

- DotG, Type IVB secretion/DNA transfer system protein DotG/IcmE, contains pentapeptide repeats (COG1357): GEOBRER4_RS00990 (WP_185243853.1, 243 aa)
Not found in this genome: DotC (COG6034), DotD (COG6035), DotE (COG6036), DotF (COG6037), DotH (COG6038), DotN (COG6039)

Pathway or system: Type IVB secretion/DNA transfer system.
